Organism: Mycobacterium ahvazicum. Proteins placed by automatic annotation (unreviewed entries).

Other members. Genes: MAAFP003_565 (A0A2K4Y569)

Pathway: succinyl-CoA degradation (ketone metabolism) in Mycobacterium ahvazicum.
